MapMan bin: Enzyme classification > EC_1 oxidoreductases > EC_1.3 oxidoreductase acting on CH-CH group of donor
Species: Musa acuminata
Database: MapMan bin assignment (PLAZA 5.0)
Identifier: 50.1.3
Parent bin: Enzyme classification > EC_1 oxidoreductases

Genes assigned to this bin (27):
Ma01_g20440 Ma03_g02640 Ma02_g22710 Ma07_g09920 Ma04_g07800 Ma04_g31050 Ma04_g12120 Ma01_g20430 Ma02_g16130 Ma09_g18080 Ma01_g08620 Ma02_g22720 Ma07_g00020 Ma05_g17900 Ma02_g14650 Ma06_g18840 Ma07_g09930 Ma10_g16570 Ma05_g17910 Ma10_g20520 Ma06_g09090 Ma07_g09940 Ma09_g17120 Ma06_g08570 Ma04_g15450
Ma06_g05880 Ma05_g02590
